superpathway of lipid-dependent phytate biosynthesis

Organism: Arabidopsis thaliana
Source: AraCyc 15.0
This pathway was predicted computationally in this organism.

Reactions in order:
[lipid-dependent phytate biosynthesis II (via Ins(1,3,4)P3)]
1. D-myo-inositol (1,3,4)-trisphosphate + ATP => H+ + D-myo-inositol (1,3,4,6)-tetrakisphosphate + ADP (EC 2.7.1.159; 2.7.1.133-RXN)
   enzyme: Ins(1,3,4)P3 6-kinase, encoded by AT5G16760.1; evidence: experimental, PMID 9126335
   enzyme: inositol-1,3,4-trisphosphate 5/6-kinase, encoded by AT4G33770.1, AT4G08170.2, AT2G43980.1; evidence: computational, experimental, PMID 17698066
2. D-myo-inositol (1,3,4,6)-tetrakisphosphate + ATP => H+ + 1D-myo-inositol (1,2,3,4,6)-pentakisphosphate + ADP (EC 2.7.1; RXN-7185)
   enzyme: polyphosphate 2-kinase, encoded by IPK1 (AT5G42810.1); evidence: experimental, PMID 16107538
   enzyme: AT1G59312, encoded by AT1G59312.1; evidence: computational
   enzyme: AT1G59171.1, encoded by AT1G59171.1; evidence: computational
   enzyme: AT1G22100, encoded by AT1G22100.1; evidence: computational
   enzyme: AT1G58936, encoded by AT1G58936.1; evidence: computational
   enzyme: AT1G58643, encoded by AT1G58643.1; evidence: computational
3. 1D-myo-inositol (1,2,3,4,6)-pentakisphosphate + ATP => H+ + phytate + ADP (EC 2.7.1.140; RXN-7186)
   enzyme: polyphosphate 5-kinase, encoded by IPK2β (AT5G61760.1); evidence: experimental, PMID 12226109, 16107538
   enzyme: inositol-tetrakisphosphate 5-kinase, encoded by AT5G07370.1; evidence: computational
   enzyme: polyphosphate 5-kinase, encoded by IPK2α (AT5G07370.2); evidence: experimental, PMID 12226109
4. D-myo-inositol (1,3,4)-trisphosphate + ATP => H+ + D-myo-inositol (1,3,4,5)-tetrakisphosphate + ADP (EC 2.7.1.159; 2.7.1.139-RXN)
   enzyme: inositol-1,3,4-trisphosphate 5/6-kinase, encoded by AT4G08170.2, AT4G33770.1, AT2G43980.1; evidence: computational, experimental, PMID 17698066
   enzyme: Ins(1,3,4)P3 5-kinase, encoded by AT5G16760.1; evidence: experimental, PMID 9126335
5. D-myo-inositol (1,3,4,5)-tetrakisphosphate + ATP => H+ + D-myo-inositol 1,3,4,5,6-pentakisphosphate + ADP (EC 2.7.1.151; RXN-7184)
   enzyme: polyphosphate 6-kinase, encoded by IPK2α (AT5G07370.2); Km D-myo-inositol (1,3,4,5)-tetrakisphosphate 15.5 µM; evidence: experimental, PMID 12226109. Note: Other kinetic parameters for the recombinant (E.coli) AtIpk2α with respect to Ins(1,3,4,5)P4 are: Vmax 0.096 μmol.min^-1.min^-1.mg protein^-1 and Vmax/Km 0.0062 [PMID 12226109].
   enzyme: inositol-polyphosphate multikinase, encoded by AT5G07370.1; evidence: computational
   enzyme: polyphosphate 6-kinase, encoded by IPK2β (AT5G61760.1); evidence: experimental, PMID 12226109, 16107538
6. D-myo-inositol (1,3,4,6)-tetrakisphosphate + ATP => H+ + D-myo-inositol 1,3,4,5,6-pentakisphosphate + ADP (EC 2.7.1.140; 2.7.1.140-RXN)
   enzyme: inositol-tetrakisphosphate 5-kinase, encoded by AT5G07370.1; evidence: computational
   enzyme: polyphosphate 5-kinase, encoded by IPK2β (AT5G61760.1); evidence: experimental, PMID 12226109, 16107538
   enzyme: polyphosphate 5-kinase, encoded by IPK2α (AT5G07370.2); evidence: experimental, PMID 12226109
   follows step 1
7. D-myo-inositol 1,3,4,5,6-pentakisphosphate + ATP => H+ + phytate + ADP (EC 2.7.1.158; RXN-7163)
   enzyme: inositol-pentakisphosphate 2-kinase, encoded by AT1G59312.1, AT1G58643.1, AT1G22100.1, AT1G59171.1, AT1G58936.1; evidence: computational
   enzyme: polyphosphate 2-kinase, encoded by IPK1 (AT5G42810.1); Km D-myo-inositol 1,3,4,5,6-pentakisphosphate 4.3 µM; evidence: experimental, PMID 16107538. Note: Other kinetic parameters for the recombinant (E.coli) AtIpk1 with respect to Ins(1,3,4,5,6)P5 are: Vmax 0.200 μmol.min^-1.min^-1.mg protein^-1 (see supplementary data of [PMID 16107538]).
   follows step 5
[lipid-dependent phytate biosynthesis I (via Ins(1,4,5)P3)]
8. D-myo-inositol (1,4,5)-trisphosphate + ATP => H+ + D-myo-inositol (1,4,5,6)-tetrakisphosphate + ADP (EC 2.7.1.151; 2.7.1.151-RXN)
   enzyme: polyphosphate 6-kinase, encoded by IPK2α (AT5G07370.2); Km D-myo-inositol (1,4,5)-trisphosphate 14.6 µM; evidence: experimental, PMID 12226109. Note: Other kinetic parameters for the recombinant (E.coli) AtIpk2α with respect to Ins(1,4,5)P3 are: Vmax 0.052 μmol.min^-1.min^-1.mg protein^-1 and Vmax/Km 0.0036 [PMID 12226109].
   enzyme: inositol-polyphosphate multikinase, encoded by AT5G07370.1; evidence: computational
   enzyme: polyphosphate 6-kinase, encoded by IPK2β (AT5G61760.1); evidence: experimental, PMID 12226109, 16107538
9. D-myo-inositol (1,4,5,6)-tetrakisphosphate + ATP => H+ + D-myo-inositol 1,3,4,5,6-pentakisphosphate + ADP (EC 2.7.1.151; RXN-7162)
   enzyme: polyphosphate 3-kinase, encoded by IPK2β (AT5G61760.1); evidence: experimental, PMID 12226109, 16107538
   enzyme: inositol-polyphosphate multikinase, encoded by AT5G07370.1; evidence: computational
   enzyme: polyphosphate 3-kinase, encoded by IPK2α (AT5G07370.2); Km D-myo-inositol (1,4,5,6)-tetrakisphosphate 31.7 µM; evidence: experimental, PMID 12226109. Note: Other kinetic parameters for the recombinant (E.coli) AtIpk2α with respect to Ins(1,4,5,6)P4 are: Vmax 0.116 μmol.min^-1.min^-1.mg protein^-1 and Vmax/Km 0.0037 [PMID 12226109].
10. D-myo-inositol (1,4,5,6)-tetrakisphosphate + ATP => H+ + D-myo-inositol (1,2,4,5,6)-pentakisphosphate + ADP (EC 2.7.1; RXN-7182)
   enzyme: AT1G59171.1, encoded by AT1G59171.1; evidence: computational
   enzyme: AT1G58936, encoded by AT1G58936.1; evidence: computational
   enzyme: AT1G22100, encoded by AT1G22100.1; evidence: computational
   enzyme: polyphosphate 2-kinase, encoded by IPK1 (AT5G42810.1); Km D-myo-inositol (1,4,5,6)-tetrakisphosphate 7.6 µM; evidence: experimental, PMID 16107538. Note: Other kinetic parameters for the recombinant (E.coli) AtIpk1 with respect to Ins(1,4,5,6)P4 are: Vmax 0.104 μmol.min^-1.min^-1.mg protein^-1 (see supplementary data of [PMID 16107538]).
   enzyme: AT1G58643, encoded by AT1G58643.1; evidence: computational
   enzyme: AT1G59312, encoded by AT1G59312.1; evidence: computational
   follows step 8

Genes (12): ITPK1, AT4G33770, AT4G08170, ITPK4, IPK1, AT1G59312, AT1G59171, AT1G22100, AT1G58936, AT1G58643, IPK2BETA, IPK2a

Identifier: PWY-4765
Pathway class: Cyclitol Biosynthesis
Sub-pathways: lipid-dependent phytate biosynthesis II (via Ins(1,3,4)P3); lipid-dependent phytate biosynthesis I (via Ins(1,4,5)P3)
Evidence: computational
